Organism: Paenibacillus algicola. Proteins placed by automatic annotation (unreviewed entries).

Other members. Genes: E6C60_3412 (A0A4P8XNU5)

Pathway: phosphatidylethanolamine biosynthesis (phospholipid metabolism) in Paenibacillus algicola.
